Organism: Bacillus aerolatus. Proteins placed by automatic annotation (unreviewed entries).

Sub-pathway: iminoaspartate from L-aspartate (dehydrogenase route)
Step 1 of 1: aspartate dehydrogenase (EC 1.4.1.21). Genes: nadX (F9802_13885, A0A6I1FI99)
  L-aspartate + NADP(+) + H2O = oxaloacetate + NH4(+) + NADPH + H(+) [RHEA:11784]
  L-aspartate + NAD(+) + H2O = oxaloacetate + NH4(+) + NADH + H(+) [RHEA:11788]

Sub-pathway: iminoaspartate from L-aspartate (oxidase route)
Step 1 of 1: L-aspartate oxidase (EC 1.4.3.16). Genes: F9802_18355 (A0A6I1FFZ1), nadB (F9802_00290, A0A6I1FIY0)
  L-aspartate + O2 = iminosuccinate + H2O2 [RHEA:25876]

Sub-pathway: nicotinate D-ribonucleotide from nicotinate
Step 1 of 1: nicotinate phosphoribosyltransferase (EC 6.3.4.21). Genes: F9802_17230 (A0A6I1FGA2), F9802_03665 (A0A6I1FXD8)
  5-phospho-alpha-D-ribose 1-diphosphate + nicotinate + ATP + H2O = nicotinate beta-D-ribonucleotide + ADP + phosphate + diphosphate [RHEA:36163]

Sub-pathway: quinolinate from L-kynurenine
Step 2 of 3: kynureninase (EC 3.7.1.3). Genes: kynU (F9802_19150, A0A6I1FAJ4)
  3-hydroxy-L-kynurenine + H2O = 3-hydroxyanthranilate + L-alanine + H(+) [RHEA:25143]
  L-kynurenine + H2O = anthranilate + L-alanine + H(+) [RHEA:16813]

Sub-pathway: quinolinate from iminoaspartate
Step 1 of 1: quinolinate synthase (EC 2.5.1.72). Genes: nadA (F9802_00300, A0A6I1FMW3)
  iminosuccinate + dihydroxyacetone phosphate = quinolinate + phosphate + 2 H2O + H(+) [RHEA:25888]

Sub-pathway: nicotinate D-ribonucleotide from quinolinate
Step 1 of 1: nicotinate-nucleotide diphosphorylase (carboxylating) (EC 2.4.2.19). Genes: nadC (F9802_00295, A0A6I1FZ25)
  nicotinate beta-D-ribonucleotide + CO2 + diphosphate = quinolinate + 5-phospho-alpha-D-ribose 1-diphosphate + 2 H(+) [RHEA:12733]

Sub-pathway: deamido-NAD(+) from nicotinate D-ribonucleotide
Step 1 of 1: nicotinate-nucleotide adenylyltransferase (EC 2.7.7.18). Genes: nadD (F9802_00695, A0A6I1FJ44)
  nicotinate beta-D-ribonucleotide + ATP + H(+) = deamido-NAD(+) + diphosphate [RHEA:22860]

Sub-pathway: NAD(+) from deamido-NAD(+) (ammonia route)
Step 1 of 1: NAD(+) synthase (EC 6.3.1.5). Genes: nadE (F9802_17225, A0A6I1FRD1)
  deamido-NAD(+) + NH4(+) + ATP = AMP + diphosphate + NAD(+) + H(+) [RHEA:21188]

Pathway: NAD(+) biosynthesis (cofactor biosynthesis) in Bacillus aerolatus.
